Organism: Mycolicibacterium fallax. Proteins placed by automatic annotation (unreviewed entries).

Member: glycine hydroxymethyltransferase (EC 2.1.2.1). Genes: glyA (AWC04_09540, A0A1X1REN5)
  (6R)-5,10-methylene-5,6,7,8-tetrahydrofolate + glycine + H2O = (6S)-5,6,7,8-tetrahydrofolate + L-serine [RHEA:15481]
Member: methylenetetrahydrofolate reductase (NADH) (EC 1.5.1.54); methylenetetrahydrofolate reductase [NAD(P)H] (EC 1.5.1.20). Genes: AWC04_16890 (A0A1X1R4V7)
  (6S)-5-methyl-5,6,7,8-tetrahydrofolate + NAD(+) = (6R)-5,10-methylene-5,6,7,8-tetrahydrofolate + NADH + H(+) [RHEA:19821]
Member: methylenetetrahydrofolate dehydrogenase (NADP(+)) (EC 1.5.1.5); methenyltetrahydrofolate cyclohydrolase (EC 3.5.4.9). Genes: folD (AWC04_09280, A0A1X1RFG9)
  (6R)-5,10-methylene-5,6,7,8-tetrahydrofolate + NADP(+) = (6R)-5,10-methenyltetrahydrofolate + NADPH [RHEA:22812]
  (6R)-5,10-methenyltetrahydrofolate + H2O = (6R)-10-formyltetrahydrofolate + H(+) [RHEA:23700]

Pathway: tetrahydrofolate interconversion (one-carbon metabolism) in Mycolicibacterium fallax.
